EMBL GEMs Desulfuromonas acetoxidans DSM 684: Murein Recycling
Organism: Desulfuromonas acetoxidans DSM 684
29 reactions and 15 genes.
The model file names no subsystems; reactions are grouped by the subsystem or pathway that their identifiers have in BiGG, VMH, KEGG or MetaCyc, so a group may be only a fragment of its pathway.

1. D-alanine-D-alanine dipeptidase (ALAALAD), EC 3.4.13.22
   D-Alanyl-D-alanine + H2O -> 2 D-Alanine  (cytosol)
   Genes: WP_081449888.1

2. Murein D,D-endopeptidase (murein4px4px4p) (periplasm) (MDDEP4pp)
   H2O + Three disacharide linked murein units (tetrapeptide crosslinked tetrapeptide (A2pm->D-ala) & tetrapeptide corsslinked tetrapeptide (A2pm->D-ala)) (middle of chain) -> Three disacharide linked murein units (tetrapeptide crosslinked tetrapeptide (A2pm->D-ala), one uncrosslinked tetrapaptide) (middle of chain)  (periplasm)

3. Murein lytic transglycosylase (murein4px4p4p) (periplasm) (MLTGY4pp)
   Three disacharide linked murein units (tetrapeptide crosslinked tetrapeptide (A2pm->D-ala), one uncrosslinked tetrapaptide) (middle of chain) -> N-Acetyl-D-glucosamine(anhydrous)N-Acetylmuramyl-tetrapeptide + Two disacharide linked murein units, tetrapeptide corsslinked tetrapeptide (A2pm->D-ala) (middle of chain)  (periplasm)
   Genes: WP_005997331.1 or WP_005998404.1 or WP_006000850.1 or WP_006002700.1

4. N-Acetyl-D-glucosamine(anhydrous)N-Acetylmuramyl-tetrapeptide amidase (periplasm) (AGM4PApp)
   N-Acetyl-D-glucosamine(anhydrous)N-Acetylmuramyl-tetrapeptide + H2O -> L-alanine-D-glutamate-meso-2,6-diaminoheptanedioate-D-alanine + N-Acetyl-D-glucosamine(anhydrous)N-Acetylmuramic acid  (periplasm)
   Genes: WP_005998823.1

5. Tetrapeptide (LalaDgluMdapDala) transport via ABC system (periplasm) (4PEPTabcpp)
   ATP [cytosol] + H2O [cytosol] + L-alanine-D-glutamate-meso-2,6-diaminoheptanedioate-D-alanine [periplasm] -> L-alanine-D-glutamate-meso-2,6-diaminoheptanedioate-D-alanine [cytosol] + ADP [cytosol] + H+ [cytosol] + Phosphate [cytosol]

6. Tetrapeptide L,D-carboxypeptidase (4PCP)
   L-alanine-D-glutamate-meso-2,6-diaminoheptanedioate-D-alanine + H2O -> L-alanine-D-glutamate-meso-2,6-diaminoheptanedioate + D-Alanine  (cytosol)

7. L-alanyl-gamma-D-glutamyl-meso-diaminopimelate hydrolase (LADGMDH)
   L-alanine-D-glutamate-meso-2,6-diaminoheptanedioate + H2O -> Meso-2,6-Diaminoheptanedioate + L-alanine-D-glutamate  (cytosol)

8. L-alanyl-gamma-glutamate epimerase (ALAGLUE), EC 5.1.1.20
   L-alanine-D-glutamate <-> L-alanine-L-glutamate  (cytosol)

9. L-alanyl-gamma-L-glutamate peptidase (LALGP), EC 3.4.13.18
   L-alanine-L-glutamate + H2O -> L-Alanine + L-Glutamate  (cytosol)
   Genes: WP_006001793.1

10. UDP-N-acetylmuramate:L-alanyl-gamma-D-glutamyl-meso-diaminopimelate ligase (UM3PL)
   L-alanine-D-glutamate-meso-2,6-diaminoheptanedioate + ATP + UDP-N-acetylmuramate -> ADP + H+ + Phosphate + UDP-N-acetylmuramoyl-L-alanyl-D-gamma-glutamyl-meso-2,6-diaminopimelate  (cytosol)

11. GlcNAc-anhMurNAc tetrapeptide transport in via proton symport (periplasm) (AGM4Pt2pp)
   N-Acetyl-D-glucosamine(anhydrous)N-Acetylmuramyl-tetrapeptide [periplasm] + H+ [periplasm] -> N-Acetyl-D-glucosamine(anhydrous)N-Acetylmuramyl-tetrapeptide [cytosol] + H+ [cytosol]

12. N-Acetyl-D-glucosamine(anhydrous)N-Acetylmuramyl-tetrapeptide amidase (AGM4PA)
   N-Acetyl-D-glucosamine(anhydrous)N-Acetylmuramyl-tetrapeptide + H2O -> L-alanine-D-glutamate-meso-2,6-diaminoheptanedioate-D-alanine + N-Acetyl-D-glucosamine(anhydrous)N-Acetylmuramic acid  (cytosol)
   Genes: WP_005998823.1

13. N-Acetyl-D-glucosamine(anhydrous)N-Acetylmuramyl beta -1,4-N-acetylglucosaminidase (AGMH)
   N-Acetyl-D-glucosamine(anhydrous)N-Acetylmuramic acid + H2O -> N-Acetyl-D-glucosamine + 1,6-anhydrous-N-Acetylmuramate  (cytosol)
   Genes: WP_005999852.1 or WP_006001255.1

14. N-acetylglucosamine kinase (ACGAMK), EC 2.7.1.59
   N-Acetyl-D-glucosamine + ATP -> N-Acetyl-D-glucosamine 6-phosphate + ADP + H+  (cytosol)

15. 1,6-anhydrous-N-Acetylmuramate kinase (ANHMK)
   1,6-anhydrous-N-Acetylmuramate + ATP + H2O -> N-acetylmuramate 6-phosphate + ADP + H+  (cytosol)

16. N-Acetyl-D-glucosamine(anhydrous)N-Acetylmuramyl-tetrapeptide beta -1,4-N-acetylglucosaminidase (AGM4PH)
   N-Acetyl-D-glucosamine(anhydrous)N-Acetylmuramyl-tetrapeptide + H2O -> N-Acetyl-D-glucosamine + 1,6-anhydrous-N-Acetylmuramyl-tetrapeptide  (cytosol)
   Genes: WP_005999852.1 or WP_006001255.1

17. Anhydrous-N-Acetylmuramyl-tetrapeptide amidase (AM4PA)
   1,6-anhydrous-N-Acetylmuramyl-tetrapeptide + H2O -> L-alanine-D-glutamate-meso-2,6-diaminoheptanedioate-D-alanine + 1,6-anhydrous-N-Acetylmuramate  (cytosol)
   Genes: WP_005998823.1

18. Murein D,D-endopeptidase (murein4px4p) (periplasm) (MDDEP1pp)
   H2O + Two disacharide linked murein units, tetrapeptide corsslinked tetrapeptide (A2pm->D-ala) (middle of chain) -> Two linked disacharide tetrapeptide murein units (uncrosslinked, middle of chain)  (periplasm)

19. Murein lytic transglycosylase (murein4p4p) (periplasm) (MLTGY1pp)
   Two linked disacharide tetrapeptide murein units (uncrosslinked, middle of chain) -> 2 N-Acetyl-D-glucosamine(anhydrous)N-Acetylmuramyl-tetrapeptide  (periplasm)
   Genes: WP_005997331.1 or WP_005998404.1 or WP_006000850.1 or WP_006002700.1

20. Murein L,D-endopeptidase (murein3px3p) (periplasm) (MLDEP1pp)
   H2O + Two disacharide linked murein units, tripeptide crosslinked tripeptide (A2pm->A2pm) (middle of chain) -> Two linked disacharide tripeptide murein units (uncrosslinked, middle of chain)  (periplasm)
   Genes: WP_005998216.1 or WP_005998282.1 or WP_005999483.1 or WP_005999486.1 or WP_005999534.1 or WP_006002025.1

21. Murein lytic transglycosylase (murein3p3p) (periplasm) (MLTGY3pp)
   Two linked disacharide tripeptide murein units (uncrosslinked, middle of chain) -> 2 N-Acetyl-D-glucosamine(anhydrous)N-Acetylmuramyl-tripeptide  (periplasm)
   Genes: WP_005997331.1 or WP_005998404.1 or WP_006000850.1 or WP_006002700.1

22. N-Acetyl-D-glucosamine(anhydrous)N-Acetylmuramyl-tripeptide amidase (periplasm) (AGM3PApp)
   N-Acetyl-D-glucosamine(anhydrous)N-Acetylmuramyl-tripeptide + H2O -> L-alanine-D-glutamate-meso-2,6-diaminoheptanedioate + N-Acetyl-D-glucosamine(anhydrous)N-Acetylmuramic acid  (periplasm)
   Genes: WP_005998823.1

23. Tripeptide (LalaDgluMdap) transport via ABC system (periplasm) (3PEPTabcpp)
   ATP [cytosol] + H2O [cytosol] + L-alanine-D-glutamate-meso-2,6-diaminoheptanedioate [periplasm] -> L-alanine-D-glutamate-meso-2,6-diaminoheptanedioate [cytosol] + ADP [cytosol] + H+ [cytosol] + Phosphate [cytosol]

24. GlcNAc-anhMurNAc tripeptide transport in via proton symport (periplasm) (AGM3Pt2pp)
   N-Acetyl-D-glucosamine(anhydrous)N-Acetylmuramyl-tripeptide [periplasm] + H+ [periplasm] -> N-Acetyl-D-glucosamine(anhydrous)N-Acetylmuramyl-tripeptide [cytosol] + H+ [cytosol]

25. N-Acetyl-D-glucosamine(anhydrous)N-Acetylmuramyl-tripeptide amidase (AGM3PA)
   N-Acetyl-D-glucosamine(anhydrous)N-Acetylmuramyl-tripeptide + H2O -> L-alanine-D-glutamate-meso-2,6-diaminoheptanedioate + N-Acetyl-D-glucosamine(anhydrous)N-Acetylmuramic acid  (cytosol)
   Genes: WP_005998823.1

26. N-Acetyl-D-glucosamine(anhydrous)N-Acetylmuramyl-tripeptide beta -1,4-N-acetylglucosaminidase (AGM3PH)
   N-Acetyl-D-glucosamine(anhydrous)N-Acetylmuramyl-tripeptide + H2O -> N-Acetyl-D-glucosamine + 1,6-anhydrous-N-Acetylmuramyl-tripeptide  (cytosol)
   Genes: WP_005999852.1 or WP_006001255.1

27. Anhydrous-N-Acetylmuramyl-tripeptide amidase (AM3PA)
   1,6-anhydrous-N-Acetylmuramyl-tripeptide + H2O -> L-alanine-D-glutamate-meso-2,6-diaminoheptanedioate + 1,6-anhydrous-N-Acetylmuramate  (cytosol)
   Genes: WP_005998823.1

28. Murein L,D-endopeptidase (murein5px3p) (periplasm) (MLDEP2pp)
   H2O + Two disacharide linked murein units, pentapeptide corsslinked tripeptide (A2pm->A2pm) (middle of chain) -> Two linked disacharide pentapeptide and tripeptide murein units (uncrosslinked, middle of chain)  (periplasm)
   Genes: WP_005998216.1 or WP_005998282.1 or WP_005999483.1 or WP_005999486.1 or WP_005999534.1 or WP_006002025.1

29. Murein lytic transglycosylase (murein4p3p) (periplasm) (MLTGY2pp)
   Two linked disacharide tetrapeptide and tripeptide murein units (uncrosslinked, middle of chain) -> N-Acetyl-D-glucosamine(anhydrous)N-Acetylmuramyl-tripeptide + N-Acetyl-D-glucosamine(anhydrous)N-Acetylmuramyl-tetrapeptide  (periplasm)
   Genes: WP_005997331.1 or WP_005998404.1 or WP_006000850.1 or WP_006002700.1

Genes: WP_005998823.1, WP_005999852.1, WP_006001255.1, WP_081449888.1, WP_006001793.1, WP_005998216.1, WP_005998282.1, WP_005999483.1, WP_005999486.1, WP_005999534.1, WP_006002025.1, WP_005997331.1, WP_005998404.1, WP_006000850.1, WP_006002700.1